Glycolysis in Flavobacterium franklandianum

Class: Carbohydrate degradation. Proteins placed by automatic annotation (unreviewed entries).

Sub-pathway: D-glyceraldehyde 3-phosphate and glycerone phosphate from D-glucose
Step 2 of 4: glucose-6-phosphate isomerase (EC 5.3.1.9). Genes: pgi (FNW17_01420, A0A553CTW1)
  alpha-D-glucose 6-phosphate = beta-D-fructose 6-phosphate [RHEA:11816]
Step 3 of 4: 6-phosphofructokinase (EC 2.7.1.11). Genes: pfkA (FNW17_06550, A0A553CM64), pfkA (FNW17_05340, A0A553CNT9)
  beta-D-fructose 6-phosphate + ATP = beta-D-fructose 1,6-bisphosphate + ADP + H(+) [RHEA:16109]
Step 4 of 4: fructose-bisphosphate aldolase (EC 4.1.2.13). Genes: fbaA (FNW17_09005, A0A553CKP4)
  beta-D-fructose 1,6-bisphosphate = D-glyceraldehyde 3-phosphate + dihydroxyacetone phosphate [RHEA:14729]

Sub-pathway: D-glyceraldehyde 3-phosphate from glycerone phosphate
Step 1 of 1: triose-phosphate isomerase (EC 5.3.1.1). Genes: tpiA (FNW17_05810, A0A553CNQ7)
  D-glyceraldehyde 3-phosphate = dihydroxyacetone phosphate [RHEA:18585]

Sub-pathway: pyruvate from D-glyceraldehyde 3-phosphate
Step 2 of 5: phosphoglycerate kinase (EC 2.7.2.3). Genes: pgk (FNW17_00505, A0A553CTB5)
  (2R)-3-phosphoglycerate + ATP = (2R)-3-phospho-glyceroyl phosphate + ADP [RHEA:14801]
Step 3 of 5: phosphoglycerate mutase (2,3-diphosphoglycerate-dependent) (EC 5.4.2.11); phosphoglycerate mutase (2,3-diphosphoglycerate-independent) (EC 5.4.2.12). Genes: gpmI (FNW17_03395, A0A553CR08)
  (2R)-2-phosphoglycerate = (2R)-3-phosphoglycerate [RHEA:15901]
Step 4 of 5: phosphopyruvate hydratase (EC 4.2.1.11). Genes: eno (FNW17_10745, A0A553CJB5)
  (2R)-2-phosphoglycerate = phosphoenolpyruvate + H2O [RHEA:10164]
Step 5 of 5: pyruvate kinase (EC 2.7.1.40). Genes: FNW17_11885 (A0A553CJ72), pyk (FNW17_01455, A0A553CTM9)
  pyruvate + ATP = phosphoenolpyruvate + ADP + H(+) [RHEA:18157]
